# Cytoskeleton organisation > microtubular network > microtubule Tubulin heterodimer formation > gamma-Tubulin Ring Complex (gamma-TuRC) > regulatory component GCP-WD/NEDD1

Organism: Lotus japonicus
Source: MapMan bin assignment (MapMan store resource 543)

Genes assigned to this bin (1):
- lotjagi1g1v0086200

Identifier: 20.1.2.1.7
Parent bin: Cytoskeleton organisation > microtubular network > microtubule Tubulin heterodimer formation > gamma-Tubulin Ring Complex (gamma-TuRC)
